Organism: Amycolatopsis suaedae. Proteins placed by automatic annotation (unreviewed entries).

Sub-pathway: (S)-ureidoglycolate from allantoate (aminidohydrolase route)
Step 1 of 1: allantoicase (EC 3.5.3.4). Genes: alc (EWH70_12520, A0A4Q7JBT2), alc (EWH70_07810, A0A4Q7JEE7)
  allantoate + H2O = (S)-ureidoglycolate + urea [RHEA:11016]

Pathway: (S)-allantoin degradation (nitrogen metabolism) in Amycolatopsis suaedae.
